Pathway: Bacterial secretion system - Lysobacter sp. TY2-98
KEGG pathway lyt03070
Organism: Lysobacter sp. TY2-98 (Prokaryotes > Bacteria > other Gammaproteobacteria > Lysobacter)
Projected from a reference pathway through KEGG orthologs, so not all of it need apply to this organism.
Class: Environmental Information Processing > Membrane transport

[Genes]
  DWG18_10450: hypothetical protein [K12340]
  DWG18_13885: HlyD family type I secretion periplasmic adaptor subunit [K11003]
  DWG18_13880: type I secretion system permease/ATPase [K11004]
  gspD (DWG18_00620): type II secretion system protein GspD [K02453]
  DWG18_00575: type II secretion system F family protein [K02455]
  gspG (DWG18_00580): type II secretion system protein GspG [K02456]
  DWG18_11370: prepilin-type N-terminal cleavage/methylation domain-containing protein [K02456]
  gspH (DWG18_00585): type II secretion system protein GspH [K02457]
  DWG18_00590: prepilin-type N-terminal cleavage/methylation domain-containing protein [K02458]
  DWG18_00595: prepilin-type N-terminal cleavage/methylation domain-containing protein [K02459]
  DWG18_00600: general secretion pathway protein GspK [K02460]
  DWG18_00605: general secretion pathway protein GspL [K02461]
  DWG18_00610: general secretion pathway protein GspM [K02462]
  gspE (DWG18_00570): type II secretion system protein GspE [K02454; EC 7.4.2.8]
  secD (DWG18_03950): protein translocase subunit SecD [K03072]
  secF (DWG18_03955): protein translocase subunit SecF [K03074]
  secE (DWG18_09895): preprotein translocase subunit SecE [K03073]
  DWG18_06210: preprotein translocase subunit SecG [K03075]
  DWG18_09730: preprotein translocase subunit SecY [K03076]
  DWG18_03945: preprotein translocase subunit YajC [K03210]
  DWG18_13555: membrane protein insertase YidC [K03217]
  DWG18_00830: preprotein translocase subunit SecA [K03070; EC 7.4.2.8]
  DWG18_07030: signal recognition particle-docking protein FtsY [K03110]
  DWG18_14305: protein-export chaperone SecB [K03071]
  DWG18_06600: signal recognition particle protein [K03106; EC 3.6.5.4]
  tatA (DWG18_13165): twin-arginine translocase TatA/TatE family subunit [K03116]
  tatB (DWG18_13170): twin-arginine translocase subunit TatB [K03117]
  tatC (DWG18_13175): twin-arginine translocase subunit TatC [K03118]
  DWG18_12265: lytic transglycosylase domain-containing protein [K03194]
  DWG18_12260: type VI secretion protein [K03197]
  DWG18_12255: hypothetical protein [K03198]
  DWG18_12280: type IV secretion system protein VirB9 [K03204]
  DWG18_12240: type VI secretion protein [K03201]
  DWG18_12285: type IV secretion system protein [K03203]
  DWG18_12275: secretion protein [K03195]
  DWG18_12250: VirB4 family type IV secretion/conjugal transfer ATPase [K03199; EC 7.4.2.8]
  virB11 (DWG18_12270): P-type DNA transfer ATPase VirB11 [K03196; EC 7.4.2.8]
  DWG18_12295: type IV secretory system conjugative DNA transfer family protein [K03205; EC 7.4.2.8]
  DWG18_04065: hypothetical protein [K11912; EC 2.7.11.1]
